# Protein biosynthesis > organelle machinery > mitochondrial ribosome > large ribosomal subunit proteome > component mtRPL10 or psRPL10

Organism: Quercus lobata
Source: MapMan bin assignment (PLAZA 5.0)

Genes assigned to this bin (1):
- EMB3136 (Ribosomal protein L10 family protein)

Identifier: 17.7.1.1.10
Parent bin: Protein biosynthesis > organelle machinery > mitochondrial ribosome > large ribosomal subunit proteome
